Carbohydrate-active enzymes of one genome, by CAZy family (locus or protein name [GenBank protein]).
Glycoside Hydrolases (GH) in 43 proteins; GlycosylTransferases (GT) in 34 proteins; Carbohydrate Esterases (CE) in 4 proteins; Carbohydrate-Binding Modules (CBM) in 8 proteins

GH1 (2): EEL47_10755 [AYV04929.1]; EEL47_06405 [AYV04217.1]
GH2 (2): EEL47_07605 [AYV04404.1]; EEL47_23830 (fragment) [AYV07015.1]
GH3 (2): EEL47_02805 (BglX) [AYV03627.1]; EEL47_21000 [AYV06568.1]
GH4 (2): EEL47_12835 [AYV05256.1]; EEL47_23030 [AYV06883.1]
GH8 (1): EEL47_09875 [AYV04790.1]
GH13 (4): EEL47_01480 [AYV03454.1]; EEL47_10165 [AYV04835.1]; EEL47_22080 (fragment) [AYV06750.1]; EEL47_13590 (TreC) [AYV05382.1]
GH23 (6): EEL47_06785 (MltC) [AYV04279.1]; EEL47_04850 (MltF) [AYV03971.1]; EEL47_21425 [AYV06639.1]; EEL47_24270 [AYV07271.1]; EEL47_14495 [AYV07171.1]; EEL47_15700 [AYV05738.1]
GH23+CBM50+CBM50 (1): EEL47_15570 [AYV05718.1]
GH24 (1): EEL47_18565 [AYV06171.1]
GH25 (1): EEL47_02540 [AYV03595.1]
GH31 (2): EEL47_10565 [AYV04904.1]; EEL47_11985 [AYV05123.1]
GH32 (2): EEL47_03905 [AYV03812.1]; EEL47_16215 [AYV05811.1]
GH36 (1): EEL47_16205 [AYV05809.1]
GH37 (2): EEL47_09800 [AYV04779.1]; EEL47_21485 [AYV06647.1]
GH38 (1): EEL47_17835 [AYV06060.1]
GH63 (1): EEL47_07625 [AYV04407.1]
GH65 (1): EEL47_22125 [AYV06754.1]
GH73 (2): EEL47_10160 [AYV04834.1]; EEL47_20870 (FlgJ) [AYV06545.1]
GH77 (1): EEL47_09255 [AYV04685.1]
GH102 (1): EEL47_06050 [AYV04164.1]
GH103 (1): EEL47_05500 [AYV04069.1]
GH186 (2): EEL47_20670 [AYV07222.1]; EEL47_00425 [AYV03302.1]
GHnc (1): EEL47_20950 (YceG) [AYV06559.1]
GT2 (5): EEL47_03400 [AYV03729.1]; EEL47_02260 [AYV03548.1]; EEL47_20675 [AYV06510.1]; EEL47_02255 (fragment) [AYV07089.1]; EEL47_16460 [AYV05844.1]
GT4 (6): EEL47_10430 [AYV04879.1]; EEL47_10405 [AYV04874.1]; EEL47_02330 (WcaI) [AYV03562.1]; EEL47_02300 (WcaL) [AYV03556.1]; EEL47_20375 (fragment) [AYV06471.1]; EEL47_24790 [AYV07329.1]
GT5 (1): EEL47_09320 (GlgA) [AYV04696.1]
GT8 (2): EEL47_10420 [AYV04877.1]; EEL47_10410 [AYV04875.1]
GT9 (3): EEL47_10435 (RfaQ) [AYV04880.1]; EEL47_10390 [AYV04871.1]; EEL47_10395 (RfaC) [AYV04872.1]
GT19 (1): EEL47_15415 [AYV05693.1]
GT26 (1): EEL47_11530 [AYV05051.1]
GT28 (1): EEL47_14990 (MurG) [AYV05615.1]
GT30 (1): EEL47_10445 [AYV04881.1]
GT35 (2): EEL47_09260 [AYV04686.1]; EEL47_09315 [AYV04695.1]
GT51 (3): EEL47_09140 [AYV04663.1]; EEL47_04655 (fragment) [AYV03935.1]; EEL47_15255 [AYV05663.1]
GT56 (1): EEL47_11520 [AYV05049.1]
GT83 (1): EEL47_03415 [AYV03731.1]
GT119 (2): EEL47_18300 (RodA) [AYV06135.1]; EEL47_14985 (FtsW) [AYV05614.1]
GT120 (1): EEL47_11525 [AYV05050.1]
GT121 (1): EEL47_10400 (RfaL) [AYV04873.1]
GT126 (1): EEL47_02250 (WzY) [AYV03547.1]
GTnc (1): EEL47_02370 (WcaC) [AYV03567.1]
CE8 (1): EEL47_19585 [AYV06345.1]
CE9 (1): EEL47_18105 [AYV06105.1]
CE11 (1): EEL47_15020 [AYV05621.1]
CEnc (1): EEL47_13400 [AYV05352.1]
CBM34+GH13 (1): EEL47_16630 [AYV05870.1]
CBM48+GH13 (2): EEL47_09330 (GlgX) [AYV04698.1]; EEL47_09335 [AYV04699.1]
CBM50 (4): EEL47_05720 (NlpD) [AYV04105.1]; EEL47_06285 [AYV04199.1]; EEL47_00870 (MepM) [AYV03358.1]; EEL47_05315 (LysM) [AYV04040.1]

Together, these records describe Shigella flexneri 2016AM-0877.